Leptospira borgpetersenii serovar Sejroe USDA SJL-010

Carbohydrate-active enzymes of this genome, by CAZy family (locus or protein name [GenBank protein]).
Taxonomy ID: 338220
Lineage: cellular organisms; Bacteria; Pseudomonadati; Spirochaetota; Leptospiria; Leptospirales; Leptospiraceae; Leptospira; Leptospira borgpetersenii
Glycoside Hydrolases (GH) in 11 proteins; GlycosylTransferases (GT) in 54 proteins; Carbohydrate Esterases (CE) in 1 proteins; Carbohydrate-Binding Modules (CBM) in 5 proteins

GH3
  ACO1J5_07625 [XSA86546.1]
GH5
  ACO1J5_17140 [XSA86919.1]
GH13
  ACO1J5_12655 [XSA84803.1]
GH18
  ACO1J5_06070 [XSA86725.1]
  ACO1J5_09805 [XSA84361.1]
GH23
  ACO1J5_05620 [XSA86236.1]
  ACO1J5_17510 [XSA86979.1]
GH36
  ACO1J5_13810 [XSA84982.1]
GH171
  ACO1J5_08710 [XSA84164.1]
  ACO1J5_06050 [XSA86301.1]
GHnc
  ACO1J5_15900 [XSA85310.1]
GT2
  ACO1J5_04940 [XSA86128.1]
  ACO1J5_08410 [XSA84123.1]
  ACO1J5_11195 [XSA84574.1]
  ACO1J5_08530 [XSA86768.1]
  ACO1J5_11185 [XSA84572.1]
  ACO1J5_12405 [XSA84766.1]
  ACO1J5_03550 [XSA85911.1]
  ACO1J5_10660 [XSA84500.1]
  ACO1J5_11225 [XSA84580.1]
  ACO1J5_14175 [XSA85037.1]
  ACO1J5_11190 [XSA84573.1]
  ACO1J5_11565 [XSA86813.1]
  ACO1J5_11220 [XSA84579.1]
  ACO1J5_14125 [XSA85027.1]
  ACO1J5_13930 [XSA84996.1]
  ACO1J5_04950 [XSA86707.1]
  ACO1J5_11230 [XSA84581.1]
  ACO1J5_15605 (fragment) [XSA85267.1]
  ACO1J5_06895 [XSA86431.1]
  ACO1J5_11360 [XSA84603.1]
GT4
  ACO1J5_11300 [XSA84592.1]
  ACO1J5_01870 [XSA85666.1]
  ACO1J5_16850 [XSA87090.1]
  ACO1J5_10290 [XSA84436.1]
  ACO1J5_00905 [XSA85520.1]
  ACO1J5_02665 [XSA85793.1]
  ACO1J5_00900 [XSA85519.1]
  ACO1J5_11340 [XSA84599.1]
  ACO1J5_09525 [XSA84313.1]
  ACO1J5_15965 [XSA85319.1]
  ACO1J5_00910 [XSA85521.1]
GT9
  ACO1J5_12345 [XSA84756.1]
  ACO1J5_10280 [XSA84434.1]
GT19
  ACO1J5_13790 (LpxB) [XSA84978.1]
GT26
  ACO1J5_08510 [XSA84140.1]
GT28
  ACO1J5_04160 [XSA86006.1]
  ACO1J5_03240 [XSA85869.1]
GT30
  ACO1J5_12595 [XSA84794.1]
GT51
  ACO1J5_10200 (PbpC) [XSA84422.1]
  ACO1J5_02085 [XSA85695.1]
  ACO1J5_02385 [XSA85751.1]
  ACO1J5_01345 [XSA85590.1]
  ACO1J5_01605 [XSA85624.1]
  ACO1J5_12930 [XSA84851.1]
GT89
  ACO1J5_08470 [XSA84135.1]
  ACO1J5_04140 [XSA86003.1]
  ACO1J5_03220 [XSA85866.1]
GT119
  ACO1J5_04165 [XSA86007.1]
  ACO1J5_11915 (RodA) [XSA84692.1]
  ACO1J5_03245 [XSA85870.1]
GT121
  ACO1J5_10285 [XSA84435.1]
  ACO1J5_10665 [XSA84501.1]
GTnc
  ACO1J5_11250 [XSA84584.1]
  ACO1J5_16845 [XSA87089.1]
CE11
  ACO1J5_09565 (LpxC) [XSA84320.1]
CBM50
  ACO1J5_09255 [XSA84264.1]
  ACO1J5_15355 [XSA85227.1]
  ACO1J5_03640 [XSA85925.1]
CBM50+CBM50
  ACO1J5_01615 [XSA85626.1]
CBMnc
  ACO1J5_08895 [XSA84198.1]